pyruvate fermentation to butanoate in Penicillium polonicum
Subsystem of Ppolonicum (Penicillium-GEMs), a genome-scale metabolic model of Penicillium polonicum. It holds 3 reactions and 3 genes.
The model file names no subsystems; reactions are grouped by the subsystem or pathway that their identifiers have in BiGG, VMH, KEGG or MetaCyc, so a group may be only a fragment of its pathway.

- (S)-3-hydroxybutanoyl-CoA ⇌ crotonyl-CoA + H2O in the CCO-CYTOSOL. (S)-3-hydroxybutanoyl-CoA dehydrogenase, encoded by PENSP4T00000009436.
- crotonyl-CoA + a reduced electron-transfer flavoprotein → butanoyl-CoA + an oxidized electron-transfer flavoprotein + H+ in the CCO-CYTOSOL. butanoyl-CoA:electron-transfer flavoprotein 2,3-oxidoreductase, encoded by PENSP4T00000007975.
- (S)-3-hydroxybutanoyl-CoA + NAD+ ⇌ NADH + acetoacetyl-CoA + H+ in the CCO-CYTOSOL. no name ENZRXN-14680, encoded by PENSP4T00000006729.